Organism: Physcomitrium patens
Source: MapMan bin assignment (PLAZA 5.0)

Telomerase ribonucleoprotein complex (3):
- LOC112282743 (telomerase reverse transcriptase)
- LOC112292020 (uncharacterized LOC112292020)
- LOC112295609 (protection of telomeres protein 1a)

Integrity maintenance complex (3):
- LOC112274975 (CST complex subunit TEN1)
- LOC112275553 (CST complex subunit STN1)
- LOC112289841 (uncharacterized LOC112289841)

Telomeric dsDNA-binding protein (13):
LOC112275004, LOC112278048, LOC112284704, LOC112288631, LOC112289582, LOC112295236, Pp3c17_13470, Pp3c19_23130, Pp3c2_40, Pp3c3_11280, Pp3c5_29220, Pp3s241_30, Pp3s76_20

MapMan bin: Cell cycle organisation > DNA replication > telomere replication
Identifier: 13.2.5
Parent bin: Cell cycle organisation > DNA replication
Child terms with annotated genes: Cell cycle organisation > DNA replication > telomere replication > telomerase ribonucleoprotein complex (3); Cell cycle organisation > DNA replication > telomere replication > telomere integrity maintenance complex (3); Cell cycle organisation > DNA replication > telomere replication > telomeric dsDNA-binding protein (13)
